EMBL GEMs Paenibacillus tianmuensis CGMCC 1 8946: Membrane bioenergetics
Organism: Paenibacillus tianmuensis CGMCC 1 8946
3 reactions and 6 genes.
The model file names no subsystems; reactions are grouped by the subsystem or pathway that their identifiers have in BiGG, VMH, KEGG or MetaCyc, so a group may be only a fragment of its pathway.

1. FMN reductase  NADPH dependent
   FMN + H+ + Nicotinamide adenine dinucleotide phosphate - reduced => Nicotinamide adenine dinucleotide phosphate + Flavin mononucleotide reduced  (cytosol)
   Genes: WP_090671675.1

2. Menaquinol oxidase  71 protons
   2 H+ [cytosol] + 0.5 O2 [cytosol] + Menaquinol 7 [cytosol] => H2O [cytosol] + 2 H+ [extracellular space] + Menaquinone 7 [cytosol]
   Genes: WP_090670300.1 and WP_090670302.1

3. NADH dehydrogenase  Menaquinone 7  no proton
   H+ + Nicotinamide adenine dinucleotide - reduced + Menaquinone 7 => Nicotinamide adenine dinucleotide + Menaquinol 7  (cytosol)
   Genes: WP_090666407.1 or WP_090666433.1 or WP_090676840.1

Genes: WP_090670300.1, WP_090670302.1, WP_090671675.1, WP_090666407.1, WP_090666433.1, WP_090676840.1